Organism: Ceratophyllum demersum
Source: MapMan bin assignment (PLAZA 5.0)

Genes assigned to this bin (1):
- CDE12G0833

MapMan bin: Protein biosynthesis > organelle machinery > plastidial ribosome > small ribosomal subunit proteome > component psRPS21 or mtRPS21
Identifier: 17.7.2.2.21
Parent bin: Protein biosynthesis > organelle machinery > plastidial ribosome > small ribosomal subunit proteome
